L-tryptophan biosynthesis in Arabidopsis thaliana

Class: Amino-acid biosynthesis. Proteins placed by automatic annotation (unreviewed entries).

Sub-pathway: L-tryptophan from chorismate
Step 4 of 5: indole-3-glycerol-phosphate synthase (EC 4.1.1.48). Genes: MIF21.11 (At5g48220, A8MS79)
  1-(2-carboxyphenylamino)-1-deoxy-D-ribulose 5-phosphate + H(+) = (1S,2R)-1-C-(indol-3-yl)glycerol 3-phosphate + CO2 + H2O [RHEA:23476]
Step 5 of 5: tryptophan synthase (EC 4.2.1.20). Genes: At5g28237 (F4K727), At4g27070 (Q0WS13), At5g54810 (Q0WUI8), Q8GWQ8
  (1S,2R)-1-C-(indol-3-yl)glycerol 3-phosphate + L-serine = D-glyceraldehyde 3-phosphate + L-tryptophan + H2O [RHEA:10532]

Not placed at a step:
Other members. Genes: PAI1 (At1g07780, B3H4J9), At3g55870 (F4IY44), ASA1 (At5g05730, F4K0T5), PAI1 (Q39245), PAI4 (Q39246), Q7EVJ3, Q944Q5, PAI4* (Q9SPV7), PAI3 (At1g29410, A0A1P8ATF0), PAI2 (At5g05590, A0A1P8B9M1)
